alpha-Linolenic acid metabolism - Spirosoma pollinicola
KEGG pathway spir00592
Organism: Spirosoma pollinicola (Prokaryotes > Bacteria > Bacteroidota > Spirosoma)
Projected from a reference pathway through KEGG orthologs, so not all of it need apply to this organism.
Class: Metabolism > Lipid metabolism

Reactions:
3-Oxo-OPC8-CoA => OPC6-CoA. OPC6-CoA + Acetyl-CoA <=> CoA + 3-Oxo-OPC8-CoA (R07891, EC 2.3.1.16). Catalysed by acetyl-CoA acyltransferase: CWM47_11355.
3-Oxo-OPC6-CoA => OPC4-CoA. OPC4-CoA + Acetyl-CoA <=> CoA + 3-Oxo-OPC6-CoA (R07895, EC 2.3.1.16). Catalysed by acetyl-CoA acyltransferase: CWM47_11355.
3-Oxo-OPC4-CoA => (+)-7-Isojasmonic acid CoA. (+)-7-Isojasmonic acid CoA + Acetyl-CoA <=> CoA + 3-Oxo-OPC4-CoA (R07899, EC 2.3.1.16). Catalysed by acetyl-CoA acyltransferase: CWM47_11355.
Phosphatidylcholine => (9Z,12Z,15Z)-Octadecatrienoic acid. Phosphatidylcholine + H2O <=> 1-Acyl-sn-glycero-3-phosphocholine + (9Z,12Z,15Z)-Octadecatrienoic acid (R07859, EC 3.1.1.4). Catalysed by phospholipase A1/A2: CWM47_05905.
Phosphatidylcholine => (9Z,12Z,15Z)-Octadecatrienoic acid. Phosphatidylcholine + H2O <=> 2-Acyl-sn-glycero-3-phosphocholine + (9Z,12Z,15Z)-Octadecatrienoic acid (R07860, EC 3.1.1.32). Catalysed by phospholipase A1/A2: CWM47_05905.
